Organism: Acinetobacter indicus CIP 110367. Proteins placed by automatic annotation (unreviewed entries).

Member: D-alanine--D-alanine ligase (EC 6.3.2.4). Genes: ddl (P253_01814, V2UBF2)
  2 D-alanine + ATP = D-alanyl-D-alanine + ADP + phosphate + H(+) [RHEA:11224]
Member: UDP-N-acetylmuramate dehydrogenase (EC 1.3.1.98). Genes: murB (P253_01036, V2U314)
  UDP-N-acetyl-alpha-D-muramate + NADP(+) = UDP-N-acetyl-3-O-(1-carboxyvinyl)-alpha-D-glucosamine + NADPH + H(+) [RHEA:12248]
Member: glutamate racemase (EC 5.1.1.3). Genes: murI (P253_02369, V2VID6)
  L-glutamate = D-glutamate [RHEA:12813]
Member: UDP-N-acetylmuramoyl-L-alanine--D-glutamate ligase (EC 6.3.2.9). Genes: murD (P253_02507, V2TZM8)
  UDP-N-acetyl-alpha-D-muramoyl-L-alanine + D-glutamate + ATP = UDP-N-acetyl-alpha-D-muramoyl-L-alanyl-D-glutamate + ADP + phosphate + H(+) [RHEA:16429]
Member: UDP-N-acetylglucosamine 1-carboxyvinyltransferase (EC 2.5.1.7). Genes: murA (P253_01690, V2UCB5)
  phosphoenolpyruvate + UDP-N-acetyl-alpha-D-glucosamine = UDP-N-acetyl-3-O-(1-carboxyvinyl)-alpha-D-glucosamine + phosphate [RHEA:18681]
Member: UDP-N-acetylmuramate--L-alanine ligase (EC 6.3.2.8). Genes: murC (P253_01813, V2UH43)
  UDP-N-acetyl-alpha-D-muramate + L-alanine + ATP = UDP-N-acetyl-alpha-D-muramoyl-L-alanine + ADP + phosphate + H(+) [RHEA:23372]
Member: UDP-N-acetylmuramoyl-L-alanyl-D-glutamate--2,6-diaminopimelate ligase (EC 6.3.2.13). Genes: murE (P253_01923, V2UH14)
  UDP-N-acetyl-alpha-D-muramoyl-L-alanyl-D-glutamate + meso-2,6-diaminopimelate + ATP = UDP-N-acetyl-alpha-D-muramoyl-L-alanyl-gamma-D-glutamyl-meso-2,6-diaminopimelate + ADP + phosphate + H(+) [RHEA:23676]
Member: peptidoglycan glycosyltransferase (EC 2.4.99.28). Genes: ftsW (P253_02506, V2UAA6), P253_01928 (V2UH20), mrdB (P253_00988, V2UI88), P253_01216 (V2UIZ8), mtgA (P253_01385, V2VM24)
  [GlcNAc-(1->4)-Mur2Ac(oyl-L-Ala-gamma-D-Glu-L-Lys-D-Ala-D-Ala)](n)-di-trans,octa-cis-undecaprenyl diphosphate + beta-D-GlcNAc-(1->4)-Mur2Ac(oyl-L-Ala-gamma-D-Glu-L-Lys-D-Ala-D-Ala)-di-trans,octa-cis-undecaprenyl diphosphate = [GlcNAc-(1->4)-Mur2Ac(oyl-L-Ala-gamma-D-Glu-L-Lys-D-Ala-D-Ala)](n+1)-di-trans,octa-cis-undecaprenyl diphosphate + di-trans,octa-cis-undecaprenyl diphosphate + H(+) [RHEA:23708]
Member: UDP-N-acetylmuramoyl-tripeptide--D-alanyl-D-alanine ligase (EC 6.3.2.10). Genes: murF (P253_01924, V2UHB0)
  D-alanyl-D-alanine + UDP-N-acetyl-alpha-D-muramoyl-L-alanyl-gamma-D-glutamyl-meso-2,6-diaminopimelate + ATP = UDP-N-acetyl-alpha-D-muramoyl-L-alanyl-gamma-D-glutamyl-meso-2,6-diaminopimeloyl-D-alanyl-D-alanine + ADP + phosphate + H(+) [RHEA:28374]
Member: phospho-N-acetylmuramoyl-pentapeptide-transferase (EC 2.7.8.13). Genes: mraY (P253_01925, V2UBN7)
  UDP-N-acetyl-alpha-D-muramoyl-L-alanyl-gamma-D-glutamyl-meso-2,6-diaminopimeloyl-D-alanyl-D-alanine + di-trans,octa-cis-undecaprenyl phosphate = di-trans,octa-cis-undecaprenyl diphospho-N-acetyl-alpha-D-muramoyl-L-alanyl-D-glutamyl-meso-2,6-diaminopimeloyl-D-alanyl-D-alanine + UMP [RHEA:28386]
Member: undecaprenyldiphospho-muramoylpentapeptide beta-N-acetylglucosaminyltransferase (EC 2.4.1.227). Genes: murG (P253_01812, V2UGR6)
  di-trans,octa-cis-undecaprenyl diphospho-N-acetyl-alpha-D-muramoyl-L-alanyl-D-glutamyl-meso-2,6-diaminopimeloyl-D-alanyl-D-alanine + UDP-N-acetyl-alpha-D-glucosamine = di-trans,octa-cis-undecaprenyl diphospho-[N-acetyl-alpha-D-glucosaminyl-(1->4)]-N-acetyl-alpha-D-muramoyl-L-alanyl-D-glutamyl-meso-2,6-diaminopimeloyl-D-alanyl-D-alanine + UDP + H(+) [RHEA:31227]
Other members. Genes: mrdA (P253_01349, V2U3G9), P253_00275 (V2U5I7), P253_00431 (V2ULQ0), murJ (P253_01736, V2VJH6), ftsI (P253_01922, V2VJX2), P253_01448 (V2VM86)

Pathway: peptidoglycan biosynthesis (cell wall biogenesis) in Acinetobacter indicus CIP 110367.
